Glycine, serine and threonine metabolism - Denitrovibrio acetiphilus
KEGG pathway dap00260
Organism: Denitrovibrio acetiphilus (Prokaryotes > Bacteria > Deferribacterota > Denitrovibrio)
The steps and any description are KEGG's general ones. This genome's genes are matched to them by orthology.
Class: Metabolism > Amino acid metabolism

Threonine biosynthesis, aspartate => homoserine => threonine (module M00018, partly present):
(1) L-Aspartate => 4-Phospho-L-aspartate. ATP + L-Aspartate <=> ADP + 4-Phospho-L-aspartate (R00480, EC 2.7.2.4). Catalysed by aspartate kinase: Dacet_1417.
(2) 4-Phospho-L-aspartate => L-Aspartate 4-semialdehyde. L-Aspartate 4-semialdehyde + Orthophosphate + NADP+ <=> 4-Phospho-L-aspartate + NADPH + H+ (R02291, EC 1.2.1.11). Catalysed by aspartate-semialdehyde dehydrogenase: Dacet_1719.
(3) L-Aspartate 4-semialdehyde <=> L-Homoserine. L-Homoserine + NAD+ <=> L-Aspartate 4-semialdehyde + NADH + H+ (R01773, EC 1.1.1.3). Catalysed by homoserine dehydrogenase: Dacet_1419. Alternatively: L-Homoserine + NADP+ <=> L-Aspartate 4-semialdehyde + NADPH + H+ (R01775, EC 1.1.1.3). Catalysed by homoserine dehydrogenase: Dacet_1419.
(4) L-Homoserine => O-Phospho-L-homoserine. Reaction R01771. No gene is listed for this step.
(5) O-Phospho-L-homoserine => L-Threonine. O-Phospho-L-homoserine + H2O <=> L-Threonine + Orthophosphate (R01466, EC 4.2.3.1). Catalysed by threonine synthase: Dacet_2455.

Further reactions:
  Glycine <=> L-Serine. 5,10-Methylenetetrahydrofolate + Glycine + H2O <=> Tetrahydrofolate + L-Serine (R00945, EC 2.1.2.1). Catalysed by glycine hydroxymethyltransferase: Dacet_2325, Dacet_1917.
  L-Serine => Pyruvate. L-Serine <=> Pyruvate + Ammonia (R00220, EC 4.3.1.19). Catalysed by threonine dehydratase: Dacet_2258.
  3-Phospho-D-glycerate <=> 3-Phosphonooxypyruvate. 3-Phospho-D-glycerate + NAD+ <=> 3-Phosphonooxypyruvate + NADH + H+ (R01513, EC 1.1.1.95). Catalysed by D-3-phosphoglycerate dehydrogenase / 2-oxoglutarate reductase: Dacet_1260.
  Dihydrolipoylprotein => Lipoylprotein. Dihydrolipoylprotein + NAD+ <=> Lipoylprotein + NADH + H+ (R03815, EC 1.8.1.4). Catalysed by dihydrolipoyl dehydrogenase: Dacet_1440.
  L-Threonine <=> Glycine. L-Threonine <=> Glycine + Acetaldehyde (R00751, EC 4.1.2.48). Catalysed by threonine aldolase: Dacet_2159.
  Glycine <=> L-Allothreonine. L-Allothreonine <=> Glycine + Acetaldehyde (R06171, EC 4.1.2.48). Catalysed by threonine aldolase: Dacet_2159.
  L-Threonine => 2-Oxobutanoate. L-Threonine <=> 2-Oxobutanoate + Ammonia (R00996, EC 4.3.1.19). Catalysed by threonine dehydratase: Dacet_2258.
  L-Serine => Phosphatidylserine. CDP-diacylglycerol + L-Serine <=> CMP + Phosphatidylserine (R01800, EC 2.7.8.8). Catalysed by CDP-diacylglycerol---serine O-phosphatidyltransferase: Dacet_0470.
  L-Serine => L-Tryptophan. L-Serine + Indoleglycerol phosphate <=> L-Tryptophan + D-Glyceraldehyde 3-phosphate + H2O (R02722, EC 4.2.1.20). Catalysed by tryptophan synthase alpha chain: Dacet_1178; tryptophan synthase beta chain: Dacet_1177; tryptophan synthase beta chain: Dacet_0310.
  D-Glycerate => 2-Phospho-D-glycerate. D-Glycerate + ATP <=> 2-Phospho-D-glycerate + ADP (R08572, EC 2.7.1.165). Catalysed by glycerate 2-kinase: Dacet_2927.
  2-Phospho-D-glycerate <=> 3-Phospho-D-glycerate (R01518, EC 5.4.2.12). Catalysed by 2,3-bisphosphoglycerate-independent phosphoglycerate mutase: Dacet_2920; 2,3-bisphosphoglycerate-independent phosphoglycerate mutase: Dacet_1418.
